Oxidative phosphorylation in Cryobacterium mannosilyticum

Class: Energy metabolism. Proteins placed by automatic annotation (unreviewed entries).

Member: cytochrome-c oxidase (EC 7.1.1.9). Genes: ctaD (E3O32_01855, A0A4R8WDK3)
  4 Fe(II)-[cytochrome c] + O2 + 8 H(+)(in) = 4 Fe(III)-[cytochrome c] + 2 H2O + 4 H(+)(out) [RHEA:11436]
